Iron-sulfur cluster biosynthesis in Rahnella sikkimica

Class: Cofactor biosynthesis. Proteins placed by automatic annotation (unreviewed entries).

Member: cysteine desulfurase (EC 2.8.1.7). Genes: iscS (BV494_00450, A0A2L1UKN1)
  (sulfur carrier)-H + L-cysteine = (sulfur carrier)-SH + L-alanine [RHEA:43892]
